Pathway: Nucleotide excision repair - Alkalicoccus halolimnae
KEGG pathway ahal03420
Organism: Alkalicoccus halolimnae (Prokaryotes > Bacteria > Bacilli > Alkalicoccus)
The steps and any description are KEGG's general ones. This genome's genes are matched to them by orthology.
Class: Genetic Information Processing > Replication and repair

## Genes
  mfd (FTX54_000305): transcription-repair coupling factor [K03723; EC 5.6.2.4]
  uvrA (FTX54_014065): excinuclease ABC subunit UvrA [K03701]
  uvrB (FTX54_014070): excinuclease ABC subunit UvrB [K03702]
  uvrC (FTX54_012535): excinuclease ABC subunit UvrC [K03703]
  pcrA (FTX54_005070): DNA helicase PcrA [K03657; EC 5.6.2.4]
  polA (FTX54_012725): DNA polymerase I [K02335; EC 2.7.7.7]
  ligA (FTX54_005075): NAD-dependent DNA ligase LigA [K01972; EC 6.5.1.2]
